Putrescine degradation in Myotis myotis

Class: Amine and polyamine degradation. Proteins placed by automatic annotation (unreviewed entries).

Sub-pathway: N-acetylputrescine from putrescine
Step 1 of 1: diamine N-acetyltransferase (EC 2.3.1.57). Genes: mMyoMyo1_017059 (A0A7J7YF74)
  an alkane-alpha,omega-diamine + acetyl-CoA = an N-acetylalkane-alpha,omega-diamine + CoA + H(+) [RHEA:11116]
  spermidine + acetyl-CoA = N(1)-acetylspermidine + CoA + H(+) [RHEA:28150]
  spermine + acetyl-CoA = N(1)-acetylspermine + CoA + H(+) [RHEA:33099]
